EMBL GEMs Thermomonas fusca DSM 15424: Lipopolysaccharide Biosynthesis / Recycling
Organism: Thermomonas fusca DSM 15424
21 reactions and 16 genes.
The model file names no subsystems; reactions are grouped by the subsystem or pathway that their identifiers have in BiGG, VMH, KEGG or MetaCyc, so a group may be only a fragment of its pathway.

1. 3-deoxy -D-manno-octulosonic -acid 8-phosphate synthase, EC 2.5.1.55
   D-Arabinose 5-phosphate + H2O + Phosphoenolpyruvate => 3-Deoxy-D-manno-octulosonate 8-phosphate + Phosphate  (cytosol)
   Genes: WP_028838968.1

2. 3-deoxy-manno-octulosonate-8-phosphatase, EC 3.1.3.45
   H2O + 3-Deoxy-D-manno-octulosonate 8-phosphate => 3-Deoxy-D-manno-2-octulosonate + Phosphate  (cytosol)
   Genes: WP_028839961.1

3. 3-deoxy-manno-octulosonate cytidylyltransferase, EC 2.7.7.38
   CTP + 3-Deoxy-D-manno-2-octulosonate => CMP-3-deoxy-D-manno-octulosonate + Diphosphate  (cytosol)
   Genes: WP_028838101.1

4. 3-deoxy-D-manno-octulosonic acid transferase, EC 2.4.99.12
   CMP-3-deoxy-D-manno-octulosonate + 2,3,2'3'-Tetrakis(beta-hydroxymyristoyl)-D-glucosaminyl-1,6-beta-D-glucosamine 1,4'-bisphosphate => CMP + H+ + KDO-lipid IV(A)  (cytosol)
   Genes: WP_028839778.1

5. 3-deoxy-D-manno-octulosonic acid transferase, EC 2.4.99.13
   CMP-3-deoxy-D-manno-octulosonate + KDO-lipid IV(A) => CMP + H+ + KDO(2)-lipid IV(A)  (cytosol)
   Genes: WP_028839778.1

6. Endotoxin Synthesis (lauroyl transferase), EC 2.3.1.241
   Dodecanoyl-ACP (n-C12:0ACP) + KDO(2)-lipid IV(A) => Acyl carrier protein + KDO(2)-lipid IV(A) with laurate  (cytosol)
   Genes: WP_028839777.1

7. UDP-N-acetylglucosamine acyltransferase, EC 2.3.1.129
   (R)-3-Hydroxytetradecanoyl-[acyl-carrier protein] + UDP-N-acetyl-D-glucosamine <=> Acyl carrier protein + UDP-3-O-(3-hydroxytetradecanoyl)-N-acetylglucosamine  (cytosol)
   Genes: WP_028839007.1 or (WP_028838444.1 and WP_028839007.1)

8. UDP-3-O-acetylglucosamine deacetylase, EC 3.5.1.108
   H2O + UDP-3-O-(3-hydroxytetradecanoyl)-N-acetylglucosamine => Acetate + UDP-3-O-(3-hydroxytetradecanoyl)-D-glucosamine  (cytosol)
   Genes: WP_028839228.1

9. UDP-3-O-(3-hydroxymyristoyl)glucosamine acyltransferase, EC 2.3.1.191
   (R)-3-Hydroxytetradecanoyl-[acyl-carrier protein] + UDP-3-O-(3-hydroxytetradecanoyl)-D-glucosamine => Acyl carrier protein + H+ + UDP-2,3-bis(3-hydroxytetradecanoyl)glucosamine  (cytosol)
   Genes: WP_028839009.1

10. Lipid A disaccaride synthase, EC 2.4.1.182
   2,3-Bis(3-hydroxytetradecanoyl)-beta-D-glucosaminyl 1-phosphate + UDP-2,3-bis(3-hydroxytetradecanoyl)glucosamine => H+ + Lipid A Disaccharide + UDP  (cytosol)
   Genes: WP_038053094.1

11. Tetraacyldisaccharide 4'kinase, EC 2.7.1.130
   ATP + Lipid A Disaccharide => ADP + H+ + 2,3,2'3'-Tetrakis(beta-hydroxymyristoyl)-D-glucosaminyl-1,6-beta-D-glucosamine 1,4'-bisphosphate  (cytosol)
   Genes: WP_028838102.1

12. UDP-sugar hydrolase, EC 3.6.1.54
   H2O + UDP-2,3-bis(3-hydroxytetradecanoyl)glucosamine => 2 H+ + 2,3-Bis(3-hydroxytetradecanoyl)-beta-D-glucosaminyl 1-phosphate + UMP  (cytosol)
   Genes: WP_028839602.1 or WP_051247295.1

13. Endotoxin Synthesis (myristoyl transferase), EC 2.3.1.243
   KDO(2)-lipid IV(A) with laurate + Myristoyl-ACP (n-C14:0ACP) => Acyl carrier protein + KDO(2)-lipid (A)  (cytosol)

14. Lipid A transport via ABC system (periplasm)
   ATP [cytosol] + H2O [cytosol] + KDO(2)-lipid (A) [cytosol] => ADP [cytosol] + H+ [cytosol] + Phosphate [cytosol] + KDO(2)-lipid (A) [periplasm]
   Genes: WP_028838103.1 or WP_028839430.1

15. Phosphoethanolamine transferase (c-C16:1)
   KDO(2)-lipid (A) + Phosphatidylethanolamine (dihexadec-9enoyl, n-C16:1) => 1,2-Diacyl-sn-glycerol (dihexadec-9-enoyl, n-C16:1) + Phosphoethanolamine KDO(2)-lipid (A)  (periplasm)
   Genes: WP_051246774.1

16. Phosphoethanolamine lipid A transport via vector (periplasm to extracellular)
   Phosphoethanolamine KDO(2)-lipid (A) [periplasm] => Phosphoethanolamine KDO(2)-lipid (A) [extracellular space]

17. Phosphoethanolamine transferase (c-C16:1)
   KDO(2)-lipid (A) + Phosphatidylethanolamine (dioctadec-11-enoyl, n-C18:1) => 1,2-Diacyl-sn-glycerol (dioctadec-11-enoyl, n-C18:1) + Phosphoethanolamine KDO(2)-lipid (A)  (periplasm)
   Genes: WP_051246774.1

18. Endotoxin Synthesis (palmitoleoyl ACP)
   Cis-hexadec-9-enoyl-[acyl-carrier protein] (n-C16:1) + KDO(2)-lipid IV(A) => Acyl carrier protein + KDO(2)-lipid IV(A) with palmitoleoyl  (cytosol)
   Genes: WP_028839777.1

19. Endotoxin Synthesis (myristoyl transferase)
   KDO(2)-lipid IV(A) with palmitoleoyl + Myristoyl-ACP (n-C14:0ACP) => Acyl carrier protein + Cold adapted KDO(2)-lipid (A)  (cytosol)

20. Lipid (cold) A transport via ABC system (periplasm)
   ATP [cytosol] + H2O [cytosol] + Cold adapted KDO(2)-lipid (A) [cytosol] => ADP [cytosol] + H+ [cytosol] + Phosphate [cytosol] + Cold adapted KDO(2)-lipid (A) [periplasm]
   Genes: WP_028838103.1

21. Cold lipid A transport via vector (periplasm to extracellular)
   Cold adapted KDO(2)-lipid (A) [periplasm] => Cold adapted KDO(2)-lipid (A) [extracellular space]

Genes: WP_028839777.1, WP_028838101.1, WP_028839961.1, WP_028838968.1, WP_028838103.1, WP_028839430.1, WP_038053094.1, WP_028839778.1, WP_051246774.1, WP_028838102.1, WP_028839009.1, WP_028839007.1, WP_028838444.1, WP_028839228.1, WP_028839602.1, WP_051247295.1